Hydrogen sulfide biosynthesis in Bradyrhizobium nitroreducens

Class: Sulfur metabolism. Proteins placed by automatic annotation (unreviewed entries).

Sub-pathway: sulfite from sulfate
Step 1 of 3: sulfate adenylyltransferase (EC 2.7.7.4). Genes: cysD (TSA1_04480, A0A2M6UMW4)
  sulfate + ATP + H(+) = adenosine 5'-phosphosulfate + diphosphate [RHEA:18133]
Step 1 of 3: sulfate adenylyltransferase (EC 2.7.7.4); adenylyl-sulfate kinase (EC 2.7.1.25). Genes: cysC (TSA1_09120, A0A2M6U8J5), cysC (TSA1_04475, A0A2M6UMT6)
  sulfate + ATP + H(+) = adenosine 5'-phosphosulfate + diphosphate [RHEA:18133]
  adenosine 5'-phosphosulfate + ATP = 3'-phosphoadenylyl sulfate + ADP + H(+) [RHEA:24152]
